Organism: Cryptosporangium aurantiacum. Proteins placed by automatic annotation (unreviewed entries).

Sub-pathway: sirohydrochlorin from precorrin-2
Step 1 of 1: precorrin-2 dehydrogenase (EC 1.3.1.76). Genes: SAMN05443668_104329 (A0A1M7Q943)
  precorrin-2 + NAD(+) = sirohydrochlorin + NADH + 2 H(+) [RHEA:15613]

Pathway: siroheme biosynthesis (porphyrin-containing compound metabolism) in Cryptosporangium aurantiacum.
